L-asparagine biosynthesis in Paraclostridium bifermentans

Class: Amino-acid biosynthesis. Proteins placed by automatic annotation (unreviewed entries).

Sub-pathway: L-asparagine from L-aspartate (ammonia route)
Step 1 of 1: aspartate--ammonia ligase (EC 6.3.1.1). Genes: asnA (D4A35_13610, A0A5P3XHS9)
  L-aspartate + NH4(+) + ATP = L-asparagine + AMP + diphosphate + H(+) [RHEA:11372]
